LPS lipid A biosynthesis in Salimicrobium jeotgali

Class: Bacterial outer membrane biogenesis. Proteins placed by automatic annotation (unreviewed entries).

Member: glucosamine-1-phosphate N-acetyltransferase (EC 2.3.1.157); UDP-N-acetylglucosamine diphosphorylase (EC 2.7.7.23). Genes: glmU (MJ3_10736, K2G9B5)
  alpha-D-glucosamine 1-phosphate + acetyl-CoA = N-acetyl-alpha-D-glucosamine 1-phosphate + CoA + H(+) [RHEA:13725]
  N-acetyl-alpha-D-glucosamine 1-phosphate + UTP + H(+) = UDP-N-acetyl-alpha-D-glucosamine + diphosphate [RHEA:13509]
